# Methane metabolism - Pseudomonas wayambapalatensis
KEGG pathway pwy00680
Organism: Pseudomonas wayambapalatensis (Prokaryotes > Bacteria > other Gammaproteobacteria > Pseudomonas)
Projected from a reference pathway through KEGG orthologs, so not all of it need apply to this organism.
Class: Metabolism > Energy metabolism

[Serine biosynthesis, glycerate-3P => serine (module M00020, complete in this genome)]
1) 3-Phospho-D-glycerate => 3-Phosphonooxypyruvate. 3-Phospho-D-glycerate + NAD+ <=> 3-Phosphonooxypyruvate + NADH + H+ (R01513, EC 1.1.1.95). Catalysed by D-3-phosphoglycerate dehydrogenase / 2-oxoglutarate reductase: serA (HU734_001840), HU734_011895.
2) 3-Phosphonooxypyruvate => O-Phospho-L-serine. O-Phospho-L-serine + 2-Oxoglutarate <=> 3-Phosphonooxypyruvate + L-Glutamate (R04173, EC 2.6.1.52). Catalysed by phosphoserine aminotransferase: serC (HU734_007650).
3) O-Phospho-L-serine => L-Serine. O-Phospho-L-serine + H2O <=> L-Serine + Orthophosphate (R00582, EC 3.1.3.3). Catalysed by phosphoserine phosphatase: serB (HU734_003445).

[Formaldehyde assimilation, serine pathway (module M00346, partly present)]
1) Glycine => L-Serine. 5,10-Methylenetetrahydrofolate + Glycine + H2O <=> Tetrahydrofolate + L-Serine (R00945, EC 2.1.2.1). Catalysed by glycine hydroxymethyltransferase: HU734_004705.
2) L-Serine => Hydroxypyruvate. Reaction R00588. No gene is listed for this step.
3) Hydroxypyruvate => D-Glycerate. D-Glycerate + NAD+ <=> Hydroxypyruvate + NADH + H+ (R01388, EC 1.1.1.29). Catalysed by glycerate dehydrogenase: HU734_021625.
4) D-Glycerate => 2-Phospho-D-glycerate. D-Glycerate + ATP <=> 2-Phospho-D-glycerate + ADP (R08572, EC 2.7.1.165). Catalysed by glycerate 2-kinase: HU734_017690.
5) 2-Phospho-D-glycerate <=> Phosphoenolpyruvate. 2-Phospho-D-glycerate <=> Phosphoenolpyruvate + H2O (R00658, EC 4.2.1.11). Catalysed by enolase 1/2/3: eno (HU734_006510).
6) Phosphoenolpyruvate => Oxaloacetate. Orthophosphate + Oxaloacetate <=> H2O + Phosphoenolpyruvate + CO2 (R00345, EC 4.1.1.31). Catalysed by phosphoenolpyruvate carboxylase: ppc (HU734_020170).
7) Oxaloacetate => (S)-Malate. Reaction R00342. No gene is listed for this step.
8) (S)-Malate => L-Malyl-CoA. Reaction R01256. No gene is listed for this step.
9) L-Malyl-CoA => Glyoxylate. Reaction R00473. No gene is listed for this step.
10) Glyoxylate => Glycine. Reaction R00588. No gene is listed for this step.

[Formaldehyde assimilation, xylulose monophosphate pathway (module M00344, partly present)]
1) Formaldehyde => Glycerone. Reaction R01440. No gene is listed for this step.
2) Glycerone => Glycerone phosphate. Reaction R01011. No gene is listed for this step.
3) Glycerone phosphate <=> D-Fructose 1,6-bisphosphate. D-Fructose 1,6-bisphosphate <=> Glycerone phosphate + D-Glyceraldehyde 3-phosphate (R01068, EC 4.1.2.13). Catalysed by fructose-bisphosphate aldolase, class II: fba (HU734_003135).
4) D-Fructose 1,6-bisphosphate => D-Fructose 6-phosphate. D-Fructose 1,6-bisphosphate + H2O <=> D-Fructose 6-phosphate + Orthophosphate (R00762, EC 3.1.3.11). Catalysed by fructose-1,6-bisphosphatase I: HU734_002715.

[Further reactions]
  Acetyl phosphate <=> Acetyl-CoA. Acetyl-CoA + Orthophosphate <=> CoA + Acetyl phosphate (R00230, EC 2.3.1.8). Catalysed by phosphate acetyltransferase: pta (HU734_022010).
  Acetate <=> Acetyl-CoA. ATP + Acetate + CoA <=> AMP + Diphosphate + Acetyl-CoA (R00235, EC 6.2.1.1). Catalysed by acetyl-CoA synthetase: acs (HU734_008210), HU734_009620, acs (HU734_022360).
  L-Serine => 5,10-Methylenetetrahydromethanopterin. L-Serine + 5,6,7,8-Tetrahydromethanopterin <=> 5,10-Methylenetetrahydromethanopterin + Glycine + H2O (R09099, EC 2.1.2.1). Catalysed by glycine hydroxymethyltransferase: HU734_004705.
  2-Phospho-D-glycerate <=> 3-Phospho-D-glycerate (R01518, EC 5.4.2.12). Catalysed by 2,3-bisphosphoglycerate-independent phosphoglycerate mutase: gpmI (HU734_002335).
  Formate => CO2. Formate + NAD+ <=> H+ + CO2 + NADH (R00519, EC 1.17.1.9). Catalysed by formate dehydrogenase major subunit: fdhF (HU734_009235), fdnG (HU734_023415); formate dehydrogenase iron-sulfur subunit: HU734_009230, fdxH (HU734_023410); formate dehydrogenase subunit delta: HU734_009240; formate dehydrogenase subunit gamma: HU734_009225, HU734_023405.
  Pyruvate => Phosphoenolpyruvate. ATP + Pyruvate + H2O <=> AMP + Phosphoenolpyruvate + Orthophosphate (R00199, EC 2.7.9.2). Catalysed by pyruvate, water dikinase: ppsA (HU734_017560).
  Methylamine => Formaldehyde. Methylamine + H2O + 2 Amicyanin <=> Formaldehyde + Ammonia + 2 Reduced amicyanin + 2 H+ (R00606, EC 1.4.9.1). Catalysed by quinohemoprotein amine dehydrogenase: peaA (HU734_013230).
  S-(Hydroxymethyl)glutathione => S-Formylglutathione. S-(Hydroxymethyl)glutathione + NAD+ <=> S-Formylglutathione + NADH + H+ (R06983, EC 1.1.1.284). Catalysed by S-(hydroxymethyl)glutathione dehydrogenase / alcohol dehydrogenase: HU734_006530.
  S-Formylglutathione => Formate. S-Formylglutathione + H2O <=> Formate + Glutathione (R00527, EC 3.1.2.12). Catalysed by S-formylglutathione hydrolase: fghA (HU734_006535).
  5,6,7,8-Tetrahydromethanopterin + Formaldehyde => 5,10-Methylenetetrahydromethanopterin. 5,6,7,8-Tetrahydromethanopterin + Formaldehyde <=> 5,10-Methylenetetrahydromethanopterin + H2O (R08058, EC 4.2.1.147). Catalysed by 5,6,7,8-tetrahydromethanopterin hydro-lyase: fae (HU734_015060).
  Trimethylamine => Trimethylamine N-oxide. Trimethylamine + NADPH + H+ + Oxygen <=> Trimethylamine N-oxide + NADP+ + H2O (R05623, EC 1.14.13.148). Catalysed by trimethylamine monooxygenase: HU734_002510.

[Modules complete in this genome]
  Serine biosynthesis, glycerate-3P => serine (M00020)
